Lipoprotein biosynthesis (signal peptide cleavage) in Brevinema andersonii

Class: Protein modification. Proteins placed by automatic annotation (unreviewed entries).

Other members. Genes: lspA (SAMN02745150_00606, A0A1I1DQ12)
